Glyoxylate cycle in Moraxella lacunata

Class: Carbohydrate metabolism. Proteins placed by automatic annotation (unreviewed entries).

Sub-pathway: (S)-malate from isocitrate
Step 2 of 2: malate synthase (EC 2.3.3.9). Genes: glcB (NCTC7911_00641, A0A378QEC3)
  glyoxylate + acetyl-CoA + H2O = (S)-malate + CoA + H(+) [RHEA:18181]
